MapMan bin: Vesicle trafficking > post-Golgi trafficking > vesicle tethering > RAB-GTPase activities > D-class RAB GTPase
Species: Zea mays
Database: MapMan bin assignment (PLAZA 5.0)
Identifier: 22.3.4.1.4
Parent bin: Vesicle trafficking > post-Golgi trafficking > vesicle tethering > RAB-GTPase activities

Genes assigned to this bin (5):
LOC100191848, LOC103629287, LOC542531, Zm00001eb186320, Zm00001eb249220
